# Coenzyme metabolism > chlorophyll metabolism > chlorophyll catabolism > chlorophyllase (CLH)

Organism: Oryza brachyantha
Source: MapMan bin assignment (PLAZA 5.0)

Genes assigned to this bin (1):
- OB10G18070

Identifier: 7.13.2.1
Parent bin: Coenzyme metabolism > chlorophyll metabolism > chlorophyll catabolism
